Pathway: O-Antigen nucleotide sugar biosynthesis - Sinocyclocheilus grahami (golden-line barbel)
KEGG pathway sgh00541
Organism: Sinocyclocheilus grahami (golden-line barbel) (Eukaryotes > Animals > Fishes > Cypriniformes)
Projected from a reference pathway through KEGG orthologs, so not all of it need apply to this organism.
Class: Metabolism > Glycan biosynthesis and metabolism

CMP-Neu5Ac/Neu5Gc biosynthesis, animals, UDP-GlcNAc => CMP-Neu5Ac => CMP-Neu5Gc (module M00955, complete in this genome):
(1) UDP-N-acetyl-alpha-D-glucosamine => N-Acetyl-D-mannosamine. UDP-N-acetyl-alpha-D-glucosamine + H2O <=> N-Acetyl-D-mannosamine + UDP (R00414, EC 3.2.1.183). Catalysed by bifunctional UDP-N-acetylglucosamine 2-epimerase / N-acetylmannosamine kinase: 107557951, 107576137.
(2) N-Acetyl-D-mannosamine => N-Acetyl-D-mannosamine 6-phosphate. ATP + N-Acetyl-D-mannosamine <=> ADP + N-Acetyl-D-mannosamine 6-phosphate (R02705, EC 2.7.1.60). Catalysed by bifunctional UDP-N-acetylglucosamine 2-epimerase / N-acetylmannosamine kinase: 107557951, 107576137.
(3) N-Acetyl-D-mannosamine 6-phosphate <=> N-Acetylneuraminate 9-phosphate. N-Acetylneuraminate 9-phosphate + Orthophosphate <=> N-Acetyl-D-mannosamine 6-phosphate + Phosphoenolpyruvate + H2O (R04435, EC 2.5.1.56, 2.5.1.57). Catalysed by sialic acid synthase: 107557947, 107566238, nansb (107566239).
(4) N-Acetylneuraminate 9-phosphate => N-Acetylneuraminate. N-Acetylneuraminate 9-phosphate + H2O <=> N-Acetylneuraminate + Orthophosphate (R01805, EC 3.1.3.29). Catalysed by N-acylneuraminate-9-phosphatase: nanp (107549144), 107586073.
(5) N-Acetylneuraminate <=> CMP-N-acetylneuraminate. CTP + N-Acetylneuraminate <=> Diphosphate + CMP-N-acetylneuraminate (R01117, EC 2.7.7.43). Catalysed by N-acylneuraminate/3-deoxy-D-glycero-D-galacto-nononate cytidylyltransferase: 107561146, cmasb (107566237), 107583561, 107587160.
(6) CMP-N-acetylneuraminate => CMP-N-glycoloylneuraminate. CMP-N-acetylneuraminate + 2 Ferrocytochrome b5 + Oxygen + 2 H+ <=> CMP-N-glycoloylneuraminate + 2 Ferricytochrome b5 + H2O (R01115, EC 1.14.18.2). Catalysed by CMP-N-acetylneuraminate monooxygenase: cmah (107555874), 107590555.

GDP-L-Fuc biosynthesis, GDP-Man => GDP-L-Fuc (module M01016, complete in this genome):
(1) GDP-mannose => GDP-4-dehydro-6-deoxy-D-mannose. GDP-mannose <=> GDP-4-dehydro-6-deoxy-D-mannose + H2O (R00888, EC 4.2.1.47). Catalysed by GDPmannose 4,6-dehydratase: gmds (107555774), 107556133.
(2) GDP-4-dehydro-6-deoxy-D-mannose => GDP-L-fucose. GDP-L-fucose + NADP+ <=> GDP-4-dehydro-6-deoxy-D-mannose + NADPH + H+ (R05692, EC 1.1.1.271). Catalysed by GDP-L-fucose synthase: 107559101, 107559102, tsta3 (107567026).

Further reactions:
* UDP-glucose => UDP-glucuronate. UDP-glucose + H2O + 2 NAD+ <=> UDP-glucuronate + 2 NADH + 2 H+ (R00286, EC 1.1.1.22). Catalysed by UDPglucose 6-dehydrogenase: ugdh (107548307).
* dTDP-glucose => dTDP-4-oxo-6-deoxy-D-glucose. dTDP-glucose <=> dTDP-4-oxo-6-deoxy-D-glucose + H2O (R06513, EC 4.2.1.46). Catalysed by dTDP-glucose 4,6-dehydratase: 107564837.
* D-Mannose 6-phosphate => 3-Deoxy-D-glycero-D-galacto-non-2-ulopyranosonate 9-phosphate. Phosphoenolpyruvate + D-Mannose 6-phosphate + H2O <=> 3-Deoxy-D-glycero-D-galacto-non-2-ulopyranosonate 9-phosphate + Orthophosphate (R11439, EC 2.5.1.132). Catalysed by sialic acid synthase: 107557947, 107566238, nansb.
* 3-Deoxy-D-glycero-D-galacto-non-2-ulopyranosonate => CMP-3-deoxy-D-glycero-D-galacto-non-2-ulopyranosonate. CTP + 3-Deoxy-D-glycero-D-galacto-non-2-ulopyranosonate <=> Diphosphate + CMP-3-deoxy-D-glycero-D-galacto-non-2-ulopyranosonate (R11441, EC 2.7.7.92). Catalysed by N-acylneuraminate/3-deoxy-D-glycero-D-galacto-nononate cytidylyltransferase: 107561146, cmasb, 107583561, 107587160.
* D-Mannose 1-phosphate <=> GDP-mannose. GTP + D-Mannose 1-phosphate <=> Diphosphate + GDP-mannose (R00885, EC 2.7.7.13). Catalysed by mannose-1-phosphate guanylyltransferase: 107555420, gmppaa (107556449), 107566312, gmppb (107588415).
* Ferrocytochrome b5 + N-Acetylneuraminate => Ferricytochrome b5 + N-Glycoloyl-neuraminate. N-Acetylneuraminate + 2 Ferrocytochrome b5 + Oxygen + 2 H+ <=> N-Glycoloyl-neuraminate + 2 Ferricytochrome b5 + H2O (R01803, EC 1.14.18.2). Catalysed by CMP-N-acetylneuraminate monooxygenase: cmah, 107590555.
* N-Glycoloyl-neuraminate <=> CMP-N-glycoloylneuraminate. CTP + N-Glycoloyl-neuraminate <=> Diphosphate + CMP-N-glycoloylneuraminate (R04215, EC 2.7.7.43). Catalysed by N-acylneuraminate/3-deoxy-D-glycero-D-galacto-nononate cytidylyltransferase: 107561146, cmasb, 107583561, 107587160.
* Ferricytochrome b5 => Ferrocytochrome b5. NADH + 2 Ferricytochrome b5 <=> NAD+ + 2 Ferrocytochrome b5 + H+ (R00100, EC 1.6.2.2). Catalysed by cytochrome-b5 reductase: 107552483, 107557600, cyb5r1 (107560790), cyb5r2 (107572419), 107590616, cyb5r4 (107598922).
* N-Acetylneuraminate => N-Acetyl-D-mannosamine. N-Acetylneuraminate <=> N-Acetyl-D-mannosamine + Pyruvate (R01811, EC 4.1.3.3). Catalysed by N-acetylneuraminate lyase: 107548793, npl (107585862).
* D-Glucose 1-phosphate <=> UDP-glucose. UTP + D-Glucose 1-phosphate <=> Diphosphate + UDP-glucose (R00289, EC 2.7.7.9). Catalysed by UTP--glucose-1-phosphate uridylyltransferase: ugp2a (107583188), 107583292, ugp2b (107583564), 107594446.
* N-Acetyl-alpha-D-glucosamine 1-phosphate => UDP-N-acetyl-alpha-D-glucosamine. UTP + N-Acetyl-alpha-D-glucosamine 1-phosphate <=> Diphosphate + UDP-N-acetyl-alpha-D-glucosamine (R00416, EC 2.7.7.23). Catalysed by UDP-N-acetylglucosamine/UDP-N-acetylgalactosamine diphosphorylase: uap1 (107551035), 107587443, 107594627, uap1l1 (107598388).

Modules complete in this genome:
* CMP-Neu5Ac/Neu5Gc biosynthesis, animals, UDP-GlcNAc => CMP-Neu5Ac => CMP-Neu5Gc (M00955)
* GDP-L-Fuc biosynthesis, GDP-Man => GDP-L-Fuc (M01016)
